Organism: Avicennia marina
Source: MapMan bin assignment (PLAZA 5.0)

Genes assigned to this bin (1):
- MSTRG.9621

MapMan bin: Photosynthesis > photophosphorylation > chlororespiration > NADH dehydrogenase-like (NDH) complex > subcomplex B > component PnsB4/NDF6
Identifier: 1.1.8.1.3.4
Parent bin: Photosynthesis > photophosphorylation > chlororespiration > NADH dehydrogenase-like (NDH) complex > subcomplex B
